Organism: Oxalicibacterium solurbis. Proteins placed by automatic annotation (unreviewed entries).

Sub-pathway: (S)-dihydroorotate from bicarbonate
Step 1 of 3: carbamoyl-phosphate synthase (glutamine-hydrolyzing) (EC 6.3.5.5); glutaminase (EC 3.5.1.2). Genes: carA (GCM10011430_16270, A0A8J3F9A8)
  hydrogencarbonate + L-glutamine + 2 ATP + H2O = carbamoyl phosphate + L-glutamate + 2 ADP + phosphate + 2 H(+) [RHEA:18633]
  L-glutamine + H2O = L-glutamate + NH4(+) [RHEA:15889]
Step 1 of 3: carbamoyl-phosphate synthase (glutamine-hydrolyzing) (EC 6.3.5.5); carbamoyl-phosphate synthase (ammonia) (EC 6.3.4.16). Genes: carB (GCM10011430_16280, A0A8J3F5W2)
  hydrogencarbonate + L-glutamine + 2 ATP + H2O = carbamoyl phosphate + L-glutamate + 2 ADP + phosphate + 2 H(+) [RHEA:18633]
  hydrogencarbonate + NH4(+) + 2 ATP = carbamoyl phosphate + 2 ADP + phosphate + 2 H(+) [RHEA:18029]
Step 2 of 3: aspartate carbamoyltransferase (EC 2.1.3.2). Genes: pyrB (GCM10011430_07830, A0A8J3B2H9)
  carbamoyl phosphate + L-aspartate = N-carbamoyl-L-aspartate + phosphate + H(+) [RHEA:20013]
Step 3 of 3: dihydroorotase (EC 3.5.2.3). Genes: pyrC (GCM10011430_25540, A0A8J3B5E9)
  (S)-dihydroorotate + H2O = N-carbamoyl-L-aspartate + H(+) [RHEA:24296]

Sub-pathway: orotate from (S)-dihydroorotate (quinone route)
Step 1 of 1: dihydroorotate dehydrogenase (quinone) (EC 1.3.5.2). Genes: pyrD (GCM10011430_05880, A0A8J3B231)
  (S)-dihydroorotate + a quinone = orotate + a quinol [RHEA:30187]

Sub-pathway: UMP from orotate
Step 1 of 2: orotate phosphoribosyltransferase (EC 2.4.2.10). Genes: pyrE (GCM10011430_24990, A0A8J3AY44)
  orotidine 5'-phosphate + diphosphate = orotate + 5-phospho-alpha-D-ribose 1-diphosphate [RHEA:10380]
Step 2 of 2: orotidine-5'-phosphate decarboxylase (EC 4.1.1.23). Genes: pyrF (GCM10011430_11850, A0A8J3AXL3)
  orotidine 5'-phosphate + H(+) = UMP + CO2 [RHEA:11596]

Pathway: UMP biosynthesis via de novo pathway (pyrimidine metabolism) in Oxalicibacterium solurbis.
